Organism: Rattus norvegicus (translated from human by orthology)

Regulation collected from pathway and interaction resources:
1. Hipk3 acts on [this gene product] [HPRD, PhosphoPoint, SPIKE; PMID 15231748]
2. E2f6 induces transcription of [this gene product] [HTRI, HTRIdb, DoRothEA confidence D; PMID 12909625]
3. Binding partners, no direction known: Smad7 [HPRD, SPIKE; PMID 15231748]

Target: M0R8P8
Identifier: M0R8P8